# Vesicle trafficking > anterograde trafficking > vesicle tethering > TRAPP-I tethering complex > component TRAPPC1/BET5

Organism: Beta vulgaris subsp. vulgaris
Source: MapMan bin assignment (MapMan store resource 534)

Genes assigned to this bin (1):
- bv1_018120_cdad

Identifier: 22.1.3.1.1
Parent bin: Vesicle trafficking > anterograde trafficking > vesicle tethering > TRAPP-I tethering complex
